4-aminobutanoate degradation in Metschnikowia bicuspidata var. bicuspidata NRRL YB-4993

Class: Amino-acid degradation. Proteins placed by automatic annotation (unreviewed entries).

Member: succinate-semialdehyde dehydrogenase (NAD(+)) (EC 1.2.1.24); succinate-semialdehyde dehydrogenase [NAD(P)(+)] (EC 1.2.1.16); succinate-semialdehyde dehydrogenase (NADP(+)) (EC 1.2.1.79). Genes: METBIDRAFT_76649 (A0A1A0HIJ9)
  succinate semialdehyde + NAD(+) + H2O = succinate + NADH + 2 H(+) [RHEA:13217]
  succinate semialdehyde + NADP(+) + H2O = succinate + NADPH + 2 H(+) [RHEA:13213]
